Alanine and aspartate metabolism in Lelliottia amnigena
Subsystem of Lelliottia_amnigena_S34_bc34_testmultiplegenomes (TheMEMOLab/SalmonMicrobialGenomeAtlas_SMGA), a genome-scale metabolic model of Lelliottia amnigena. It holds 9 reactions and 30 genes.

1. Alanine Racemase, EC 5.1.1.1
   L-alanine <=> D-alanine  (cytosol)
   Genes: Lelliottia_amnigena_S34_bc34__testmultiplegenomes.RAST.CDS.5161 or Lelliottia_amnigena_S34_bc34__testmultiplegenomes.RAST.CDS.5162 or Lelliottia_amnigena_S34_bc34__testmultiplegenomes.RAST.CDS.5160 or Lelliottia_amnigena_S34_bc34__testmultiplegenomes.RAST.CDS.2258 or Lelliottia_amnigena_S34_bc34__testmultiplegenomes.RAST.CDS.2257

2. D-alanine--D-alanine ligase (EC 6.3.2.4)
   2 D-alanine + ATP => ADP + D-Alanyl-D-alanine + H+ + phosphate  (cytosol)
   Genes: Lelliottia_amnigena_S34_bc34__testmultiplegenomes.RAST.CDS.5877 or Lelliottia_amnigena_S34_bc34__testmultiplegenomes.RAST.CDS.5671

3. Argininosuccinate Lyase, EC 4.3.2.1
   N(omega)-(L-Arginino)succinate <=> L-arginine + Fumarate  (cytosol)
   Genes: Lelliottia_amnigena_S34_bc34__testmultiplegenomes.RAST.CDS.4659

4. Argininosuccinate Synthase, EC 6.3.4.5
   L-aspartate + ATP + L-citrulline => AMP + N(omega)-(L-Arginino)succinate + H+ + Diphosphate  (cytosol)
   Genes: Lelliottia_amnigena_S34_bc34__testmultiplegenomes.RAST.CDS.4076 or Lelliottia_amnigena_S34_bc34__testmultiplegenomes.RAST.CDS.4077

5. Asparagine Synthase (Glutamine-Hydrolysing), EC 6.3.5.4
   L-aspartate + ATP + L-glutamine + H2O => AMP + L-asparagine + L-glutamate + H+ + Diphosphate  (cytosol)
   Genes: Lelliottia_amnigena_S34_bc34__testmultiplegenomes.RAST.CDS.258 or Lelliottia_amnigena_S34_bc34__testmultiplegenomes.RAST.CDS.257

6. L-Asparagine Amidohydrolase / Cyanoamino Acid Metabolism / Nitrogen Metabolism Ec:3.5.1.1 Ec:3.5.1.38
   L-asparagine + H2O => L-aspartate + Ammonium  (cytosol)
   Genes: Lelliottia_amnigena_S34_bc34__testmultiplegenomes.RAST.CDS.933

7. asparagine synthetase, EC 6.3.1.1, 6.3.5.4
   L-aspartate + ATP + Ammonium => AMP + L-asparagine + H+ + Diphosphate  (cytosol)
   Genes: Lelliottia_amnigena_S34_bc34__testmultiplegenomes.RAST.CDS.4795

8. L-aspartase, EC 4.3.1.1
   L-aspartate => Fumarate + Ammonium  (cytosol)
   Genes: Lelliottia_amnigena_S34_bc34__testmultiplegenomes.RAST.CDS.5260 or Lelliottia_amnigena_S34_bc34__testmultiplegenomes.RAST.CDS.5262 or Lelliottia_amnigena_S34_bc34__testmultiplegenomes.RAST.CDS.5261

9. Aspartate Transaminase, EC 2.6.1.1
   2-Oxoglutarate + L-aspartate <=> L-glutamate + Oxaloacetate  (cytosol)
   Genes: (Lelliottia_amnigena_S34_bc34__testmultiplegenomes.RAST.CDS.3419 or Lelliottia_amnigena_S34_bc34__testmultiplegenomes.RAST.CDS.3418) or (Lelliottia_amnigena_S34_bc34__testmultiplegenomes.RAST.CDS.5164 or Lelliottia_amnigena_S34_bc34__testmultiplegenomes.RAST.CDS.5163) or (Lelliottia_amnigena_S34_bc34__testmultiplegenomes.RAST.CDS.5497 or Lelliottia_amnigena_S34_bc34__testmultiplegenomes.RAST.CDS.1514 or Lelliottia_amnigena_S34_bc34__testmultiplegenomes.RAST.CDS.129 or Lelliottia_amnigena_S34_bc34__testmultiplegenomes.RAST.CDS.5994 or Lelliottia_amnigena_S34_bc34__testmultiplegenomes.RAST.CDS.1512 or Lelliottia_amnigena_S34_bc34__testmultiplegenomes.RAST.CDS.579 or Lelliottia_amnigena_S34_bc34__testmultiplegenomes.RAST.CDS.1513 or Lelliottia_amnigena_S34_bc34__testmultiplegenomes.RAST.CDS.5978 or Lelliottia_amnigena_S34_bc34__testmultiplegenomes.RAST.CDS.128)

Genes: Lelliottia_amnigena_S34_bc34__testmultiplegenomes.RAST.CDS.5877, Lelliottia_amnigena_S34_bc34__testmultiplegenomes.RAST.CDS.5671, Lelliottia_amnigena_S34_bc34__testmultiplegenomes.RAST.CDS.5161, Lelliottia_amnigena_S34_bc34__testmultiplegenomes.RAST.CDS.5162, Lelliottia_amnigena_S34_bc34__testmultiplegenomes.RAST.CDS.5160, Lelliottia_amnigena_S34_bc34__testmultiplegenomes.RAST.CDS.2258, Lelliottia_amnigena_S34_bc34__testmultiplegenomes.RAST.CDS.2257, Lelliottia_amnigena_S34_bc34__testmultiplegenomes.RAST.CDS.4659, Lelliottia_amnigena_S34_bc34__testmultiplegenomes.RAST.CDS.4076, Lelliottia_amnigena_S34_bc34__testmultiplegenomes.RAST.CDS.4077, Lelliottia_amnigena_S34_bc34__testmultiplegenomes.RAST.CDS.258, Lelliottia_amnigena_S34_bc34__testmultiplegenomes.RAST.CDS.257, Lelliottia_amnigena_S34_bc34__testmultiplegenomes.RAST.CDS.4795, Lelliottia_amnigena_S34_bc34__testmultiplegenomes.RAST.CDS.5260, Lelliottia_amnigena_S34_bc34__testmultiplegenomes.RAST.CDS.5262, Lelliottia_amnigena_S34_bc34__testmultiplegenomes.RAST.CDS.5261, Lelliottia_amnigena_S34_bc34__testmultiplegenomes.RAST.CDS.3419, Lelliottia_amnigena_S34_bc34__testmultiplegenomes.RAST.CDS.3418, Lelliottia_amnigena_S34_bc34__testmultiplegenomes.RAST.CDS.5164, Lelliottia_amnigena_S34_bc34__testmultiplegenomes.RAST.CDS.5163, Lelliottia_amnigena_S34_bc34__testmultiplegenomes.RAST.CDS.5497, Lelliottia_amnigena_S34_bc34__testmultiplegenomes.RAST.CDS.1514, Lelliottia_amnigena_S34_bc34__testmultiplegenomes.RAST.CDS.129, Lelliottia_amnigena_S34_bc34__testmultiplegenomes.RAST.CDS.5994, Lelliottia_amnigena_S34_bc34__testmultiplegenomes.RAST.CDS.1512, Lelliottia_amnigena_S34_bc34__testmultiplegenomes.RAST.CDS.579, Lelliottia_amnigena_S34_bc34__testmultiplegenomes.RAST.CDS.1513, Lelliottia_amnigena_S34_bc34__testmultiplegenomes.RAST.CDS.5978, Lelliottia_amnigena_S34_bc34__testmultiplegenomes.RAST.CDS.128, Lelliottia_amnigena_S34_bc34__testmultiplegenomes.RAST.CDS.933